AGORA2 Fusobacterium nucleatum subsp animalis 11 3 2: Alanine and aspartate metabolism
Organism: Fusobacterium nucleatum subsp animalis 11 3 2
8 reactions and 10 genes.

1. Alanine Racemase (ALAR), EC 5.1.1.1
   L-alanine ⇌ D-alanine  (cytosol)
   Genes: 457403.8.49.peg or 457403.8.1300.peg

2. D-alanine--D-alanine ligase (EC 6.3.2.4) (ALAALA)
   2 D-alanine + ATP → ADP + D-Alanyl-D-alanine + H+ + phosphate  (cytosol)

3. Argininosuccinate Lyase (ARGSL), EC 4.3.2.1
   N(omega)-(L-Arginino)succinate ⇌ L-arginine + Fumarate  (cytosol)
   Genes: 457403.8.1105_25.peg

4. erythro-3-hydroxy-Ls-aspartate ammonia-lyase (oxaloacetate-forming) (E3HASPAL)
   erythro-3-Hydroxy-L-aspartate ⇌ Ammonium + Oxaloacetate  (cytosol)
   Genes: WP_008695123.1

5. Aspartate Transaminase (ASPTA), EC 2.6.1.1
   2-Oxoglutarate + L-aspartate ⇌ L-glutamate + Oxaloacetate  (cytosol)
   Genes: 457403.8.1141.peg or 457403.8.1824.peg or 457403.8.1832.peg or 457403.8.489.peg

6. asparagine synthetase (ASNS2), EC 6.3.1.1
   L-aspartate + ATP + Ammonium → AMP + L-asparagine + H+ + Diphosphate  (cytosol)
   Genes: 457403.8.747.peg

7. L-Asparagine Amidohydrolase / Cyanoamino Acid Metabolism / Nitrogen Metabolism Ec:3.5.1.1 Ec:3.5.1.38 (r0127)
   L-asparagine + H2O → L-aspartate + Ammonium  (cytosol)
   Genes: 457403.8.785_15.peg

8. L-aspartase (ASPT), EC 4.3.1.1
   L-aspartate → Fumarate + Ammonium  (cytosol)